A KEGG organism pathway
Organism: Amycolatopsis nalaikhensis (Prokaryotes > Bacteria > Actinomycetota > Amycolatopsis)
Genes are placed on KEGG's reference pathway by orthology. The organism may not use every step.
Only part of this genome's gene assignments is listed here.

Reactions
  cis-4-Hydroxy-D-proline => 1-Pyrroline-4-hydroxy-2-carboxylate. cis-4-Hydroxy-D-proline + Acceptor <=> 1-Pyrroline-4-hydroxy-2-carboxylate + Reduced acceptor (R11428, EC 1.5.99.-). Catalysed by D-hydroxyproline dehydrogenase subunit alpha: QP939_45005.
  D-Arginine => D-Ornithine. D-Arginine + H2O <=> D-Ornithine + Urea (R02458, EC 3.5.3.10). Catalysed by guanidinobutyrase / D-arginase: speB (QP939_49245).
  L-Alanine <=> D-Alanine (R00401, EC 5.1.1.1). Catalysed by alanine racemase: alr (QP939_08880).
  D-Glutamine => D-Glutamate. D-Glutamine + H2O <=> D-Glutamate + Ammonia (R01579, EC 3.5.1.2). Catalysed by phosphoribosylformylglycinamidine synthase subunit PurQ / glutaminase: purQ (QP939_15405).
  D-Glutamate => UDP-N-acetylmuramoyl-L-alanyl-D-glutamate. ATP + UDP-N-acetylmuramoyl-L-alanine + D-Glutamate <=> ADP + Orthophosphate + UDP-N-acetylmuramoyl-L-alanyl-D-glutamate (R02783, EC 6.3.2.9). Catalysed by UDP-N-acetylmuramoylalanine--D-glutamate ligase: murD (QP939_31290).
  L-Glutamate <=> D-Glutamate (R00260, EC 5.1.1.3). Catalysed by glutamate racemase: murI (QP939_24105).
  LL-2,6-Diaminoheptanedioate <=> meso-2,6-Diaminoheptanedioate (R02735, EC 5.1.1.7). Catalysed by diaminopimelate epimerase: dapF (QP939_50545).
  meso-2,6-Diaminoheptanedioate => L-Lysine. meso-2,6-Diaminoheptanedioate <=> L-Lysine + CO2 (R00451, EC 4.1.1.20). Catalysed by diaminopimelate decarboxylase: QP939_37695.

Name of this pathway: D-Amino acid metabolism - Amycolatopsis nalaikhensis
KEGG pathway anw00470
Class: Metabolism > Metabolism of other amino acids
